# Arginine and proline metabolism - Veillonella rodentium
KEGG pathway vrm00330
Organism: Veillonella rodentium (Prokaryotes > Bacteria > other Bacillota > Veillonella)
Genes are placed on KEGG's reference pathway by orthology. The organism may not use every step.
Class: Metabolism > Amino acid metabolism

## Proline biosynthesis, glutamate => proline (module M00015, complete in this genome)
1) L-Glutamate => L-Glutamyl 5-phosphate. ATP + L-Glutamate <=> ADP + L-Glutamyl 5-phosphate (R00239, EC 2.7.2.11). Catalysed by glutamate 5-kinase: proB (44547418_00823).
2) L-Glutamyl 5-phosphate => L-Glutamate 5-semialdehyde. L-Glutamate 5-semialdehyde + Orthophosphate + NADP+ <=> L-Glutamyl 5-phosphate + NADPH + H+ (R03313, EC 1.2.1.41). Catalysed by glutamate-5-semialdehyde dehydrogenase: proA (44547418_00824).
3) L-Glutamate 5-semialdehyde <=> (S)-1-Pyrroline-5-carboxylate. L-Glutamate 5-semialdehyde <=> (S)-1-Pyrroline-5-carboxylate + H2O (R03314). Non-enzymatic.
4) (S)-1-Pyrroline-5-carboxylate <=> L-Proline. L-Proline + NADP+ <=> (S)-1-Pyrroline-5-carboxylate + NADPH + H+ (R01251, EC 1.5.1.2). Catalysed by pyrroline-5-carboxylate reductase: proC (44547418_01506).

## Polyamine biosynthesis, arginine => agmatine => putrescine => spermidine (module M00133, partly present)
1) L-Arginine => Agmatine. L-Arginine <=> Agmatine + CO2 (R00566, EC 4.1.1.19). Catalysed by arginine decarboxylase: speA (44547418_00631).
2) Agmatine => Putrescine. Reaction R01157. No gene is listed for this step.
3) New starting compound: S-Adenosyl-L-methionine => S-Adenosylmethioninamine. S-Adenosyl-L-methionine + H+ <=> S-Adenosylmethioninamine + CO2 (R00178, EC 4.1.1.50). Catalysed by S-adenosylmethionine decarboxylase: speD (44547418_00455).
4) S-Adenosylmethioninamine + Putrescine => Spermidine. S-Adenosylmethioninamine + Putrescine <=> 5'-Methylthioadenosine + Spermidine (R01920, EC 2.5.1.16). Catalysed by spermidine synthase: speE (44547418_01461).

## Further reactions
- N4-Acetylaminobutanal => 4-Acetamidobutanoate. N4-Acetylaminobutanal + NAD+ + H2O <=> 4-Acetamidobutanoate + NADH + H+ (R05050, EC 1.2.1.3). Catalysed by aldehyde dehydrogenase (NAD+): aldA (44547418_01474).
- (S)-1-Pyrroline-5-carboxylate <=> L-Proline. L-Proline + NAD+ <=> (S)-1-Pyrroline-5-carboxylate + NADH + H+ (R01248, EC 1.5.1.2). Catalysed by pyrroline-5-carboxylate reductase: proC.
- L-Ornithine => Putrescine. L-Ornithine <=> Putrescine + CO2 (R00670, EC 4.1.1.17). Catalysed by ornithine decarboxylase: speC (44547418_00531).
- 4-Aminobutyraldehyde => 4-Aminobutanoate. 4-Aminobutyraldehyde + NADP+ + H2O <=> 4-Aminobutanoate + NADPH + H+ (R01986, EC 1.2.1.3). Catalysed by aldehyde dehydrogenase (NAD+): aldA.
- 4-Aminobutyraldehyde => 4-Aminobutanoate. 4-Aminobutyraldehyde + NAD+ + H2O <=> 4-Aminobutanoate + NADH + H+ (R02549, EC 1.2.1.3). Catalysed by aldehyde dehydrogenase (NAD+): aldA.
- L-1-Pyrroline-3-hydroxy-5-carboxylate => Hydroxyproline. Hydroxyproline + NAD+ <=> L-1-Pyrroline-3-hydroxy-5-carboxylate + NADH + H+ (R03291, EC 1.5.1.2). Catalysed by pyrroline-5-carboxylate reductase: proC.
- L-1-Pyrroline-3-hydroxy-5-carboxylate => Hydroxyproline. Hydroxyproline + NADP+ <=> L-1-Pyrroline-3-hydroxy-5-carboxylate + NADPH + H+ (R03293, EC 1.5.1.2). Catalysed by pyrroline-5-carboxylate reductase: proC.
- L-erythro-4-Hydroxyglutamate => (4R)-4-Hydroxy-2-oxoglutarate. L-erythro-4-Hydroxyglutamate + 2-Oxoglutarate <=> (4R)-4-Hydroxy-2-oxoglutarate + L-Glutamate (R05052, EC 2.6.1.1). Catalysed by aspartate aminotransferase: aspC_1 (44547418_00073).
- L-erythro-4-Hydroxyglutamate => (4R)-4-Hydroxy-2-oxoglutarate. D-Aspartate + (4R)-4-Hydroxy-2-oxoglutarate <=> Oxaloacetate + L-erythro-4-Hydroxyglutamate (R05053, EC 2.6.1.21). Catalysed by D-alanine transaminase: dat (44547418_00438).

## Compounds on the reference map, across all species
Peptide; S-Adenosyl-L-methionine; Pyruvate; L-Glutamate; Glyoxylate; L-Arginine; L-Ornithine; Urea; Putrescine; L-Proline; Agmatine; Sarcosine; p-Coumaroyl-CoA; Creatine; Spermidine; 4-Aminobutanoate; Feruloyl-CoA; 5-Aminopentanoate; N-Carbamoylputrescine; L-Aspartate 4-semialdehyde; Nitric oxide; 4-Aminobutyraldehyde; Guanidinoacetate; Spermine; D-Proline; Creatinine; Homocarnosine; 1,3-Diaminopropane; 4-Guanidinobutanoate; N-Carbamoylsarcosine; 5-Amino-2-oxopentanoic acid; S-Adenosylmethioninamine; Hydroxyproline; L-Glutamate 5-semialdehyde; N-Acetyl-L-glutamate 5-semialdehyde; Nopaline; Phosphocreatine; N-Methylhydantoin; 4-Guanidinobutanal; N-Acetylputrescine; 4-Acetamidobutanoate; 4-Guanidinobutanamide; Phosphoguanidinoacetate; L-Glutamyl 5-phosphate; N2-Succinyl-L-arginine; Norspermidine; N2-Succinyl-L-ornithine; 1-Pyrroline-2-carboxylate; 5-Guanidino-2-oxopentanoate; (S)-1-Pyrroline-5-carboxylate; Octopine; L-1-Pyrroline-3-hydroxy-5-carboxylate; trans-3-Hydroxy-L-proline; N-Succinyl-L-glutamate; N-Succinyl-L-glutamate 5-semialdehyde; N(omega)-Hydroxyarginine; N4-Acetylaminobutanal; L-4-Hydroxyglutamate semialdehyde; L-Arginine phosphate; (4R)-4-Hydroxy-2-oxoglutarate; L-erythro-4-Hydroxyglutamate; Feruloylputrescine; gamma-L-Glutamylputrescine; gamma-Glutamyl-gamma-aminobutyraldehyde; 4-(L-gamma-Glutamylamino)butanoate; Carboxyspermidine; Carboxynorspermidine; p-Coumaroylputrescine; cis-3-Hydroxy-L-proline; N1-(3-Aminopropyl)agmatine; N1-[(S)-3-amino-3-carboxypropyl]agmatine

## Modules complete in this genome
- Proline biosynthesis, glutamate => proline (M00015)

## Related pathways
- Citrate cycle (TCA cycle); Arginine biosynthesis; Alanine, aspartate and glutamate metabolism; Glycine, serine and threonine metabolism; Cysteine and methionine metabolism; Lysine degradation; beta-Alanine metabolism; D-Amino acid metabolism; Glutathione metabolism; Glyoxylate and dicarboxylate metabolism; Butanoate metabolism; Pantothenate and CoA biosynthesis
